Metabolism and Physiological Effects of p-Cresol sulphate 1693495430 (PW128488)

Organism: Homo sapiens
Category: Metabolic

Description:
Para-Hydroxyphenylacetic acid, also known as 4-hydroxybenzeneacetate, is classified as a member of the 1-hydroxy-2-unsubstituted benzenoids. 1-Hydroxy-2-unsubstituted benzenoids are phenols that are unsubstituted at the 2-position. p-Hydroxyphenylacetic acid is considered to be slightly soluble (in water) and acidic. p-Hydroxyphenylacetic acid can be synthesized from acetic acid. It is also a parent compound for other transformation products, including but not limited to, methyl 2-(4-hydroxyphenyl)acetate, ixerochinolide, and lactucopicrin 15-oxalate. p-Hydroxyphenylacetic acid can be found in numerous foods such as olives, cocoa beans, oats, and mushrooms. p-Hydroxyphenylacetic acid can be found throughout all human tissues and in all biofluids. Within a cell, p-hydroxyphenylacetic acid is primarily located in the cytoplasm and in the extracellular space. p-Hydroxyphenylacetic acid is also a microbial metabolite produced by Acinetobacter, Clostridium, Klebsiella, Pseudomonas, and Proteus. Higher levels of this metabolite are associated with an overgrowth of small intestinal bacteria from Clostridia species including C. difficile, C. stricklandii, C. lituseburense, C. subterminale, C. putrefaciens, and C. propionicum .The reversible reaction of l-tyrosine with 2-oxoglutarate in 4-hydroxyphenylpyruvate and L-glutamate is catalysed by tyrosine transaminase (EC 2.6.1.5.) or by aromatic-amino-acid transaminase (EC 2.6.1.57.) To a small extent, 4-hydroxyphenylpyruvate and ammonia can also be formed by the enzyme phenylalanine dehydrogenase (EC 1.4.1.20.) from l-tyrosine. 4-Hydroxyphenylpyruvate is the precursor of 4-hydroxyphenylacetate, catalysed by p-hydroxyphenylpyruvate oxidase (EC 1.2.3.13.).

Reactions among these elements:
1. L-Tyrosine + Oxoglutaric acid <=> 4-Hydroxyphenylpyruvic acid + L-Glutamic acid; catalysed by Tyrosine aminotransferase (TAT), tyrosine aminotransferase

Proteins:
Tyrosine aminotransferase (TAT, P17735)

Compounds and other labels in the diagram:
4-Hydroxyphenylpyruvic acid; Adenosine 3',5'-diphosphate; Carbon dioxide; Hydrogen; L-Glutamic acid; L-Tyrosine; Oxoglutaric acid; Oxygen; p-Cresol; p-Cresol sulfate; p-Hydroxyphenylacetic acid; Protein; Pyridoxal 5'-phosphate; Sulfate

References:
PMID 26317986, PMID 34986597, PMID 28146081, PMID 34755880